2-deoxy-D-ribose 1-phosphate degradation in Ictidomys tridecemlineatus

Class: Carbohydrate degradation. Proteins placed by automatic annotation (unreviewed entries).

Sub-pathway: D-glyceraldehyde 3-phosphate and acetaldehyde from 2-deoxy-alpha-D-ribose 1-phosphate
Step 2 of 2: deoxyribose-phosphate aldolase (EC 4.1.2.4). Genes: Dera (I3LXP1)
  2-deoxy-D-ribose 5-phosphate = D-glyceraldehyde 3-phosphate + acetaldehyde [RHEA:12821]
